Lysine biosynthesis - Chlamydia pecorum PV3056/3
KEGG pathway cpeo00300
Organism: Chlamydia pecorum PV3056/3 (Prokaryotes > Bacteria > Chlamydiota > Chlamydia)
The steps and any description are KEGG's general ones. This genome's genes are matched to them by orthology.
Class: Metabolism > Amino acid metabolism

Lysine biosynthesis, DAP aminotransferase pathway, aspartate => lysine (module M00527, partly present)
(1) L-Aspartate => 4-Phospho-L-aspartate. ATP + L-Aspartate <=> ADP + 4-Phospho-L-aspartate (R00480, EC 2.7.2.4). Catalysed by aspartate kinase: lysC (CPE1_0683).
(2) 4-Phospho-L-aspartate => L-Aspartate 4-semialdehyde. L-Aspartate 4-semialdehyde + Orthophosphate + NADP+ <=> 4-Phospho-L-aspartate + NADPH + H+ (R02291, EC 1.2.1.11). Catalysed by aspartate-semialdehyde dehydrogenase: asd (CPE1_0684).
(3) L-Aspartate 4-semialdehyde => (2S,4S)-4-Hydroxy-2,3,4,5-tetrahydrodipicolinate. L-Aspartate 4-semialdehyde + Pyruvate <=> (2S,4S)-4-Hydroxy-2,3,4,5-tetrahydrodipicolinate + H2O (R10147, EC 4.3.3.7). Catalysed by 4-hydroxy-tetrahydrodipicolinate synthase: dapA (CPE1_0682).
(4) (2S,4S)-4-Hydroxy-2,3,4,5-tetrahydrodipicolinate => 2,3,4,5-Tetrahydrodipicolinate. 2,3,4,5-Tetrahydrodipicolinate + NAD+ + H2O <=> (2S,4S)-4-Hydroxy-2,3,4,5-tetrahydrodipicolinate + NADH + H+ (R04198, EC 1.17.1.8). Catalysed by 4-hydroxy-tetrahydrodipicolinate reductase: dapB (CPE1_0685). Alternatively: 2,3,4,5-Tetrahydrodipicolinate + NADP+ + H2O <=> (2S,4S)-4-Hydroxy-2,3,4,5-tetrahydrodipicolinate + NADPH + H+ (R04199, EC 1.17.1.8). Catalysed by 4-hydroxy-tetrahydrodipicolinate reductase: dapB.
(5) 2,3,4,5-Tetrahydrodipicolinate <=> LL-2,6-Diaminoheptanedioate. LL-2,6-Diaminoheptanedioate + 2-Oxoglutarate <=> 2,3,4,5-Tetrahydrodipicolinate + L-Glutamate + H2O (R07613, EC 2.6.1.83). Catalysed by LL-diaminopimelate aminotransferase: CPE1_0254.
(6) LL-2,6-Diaminoheptanedioate <=> meso-2,6-Diaminoheptanedioate (R02735, EC 5.1.1.7). Catalysed by diaminopimelate epimerase: dapF (CPE1_0231).
(7) meso-2,6-Diaminoheptanedioate => L-Lysine. Reaction R00451. No gene is listed for this step.

Further reactions
  meso-2,6-Diaminoheptanedioate => UDP-N-acetylmuramoyl-L-alanyl-gamma-D-glutamyl-meso-2,6-diaminopimelate. ATP + UDP-N-acetylmuramoyl-L-alanyl-D-glutamate + meso-2,6-Diaminoheptanedioate <=> ADP + Orthophosphate + UDP-N-acetylmuramoyl-L-alanyl-gamma-D-glutamyl-meso-2,6-diaminopimelate (R02788, EC 6.3.2.13). Catalysed by UDP-N-acetylmuramoyl-L-alanyl-D-glutamate--2,6-diaminopimelate ligase: murE (CPE1_0365).
  UDP-N-acetylmuramoyl-L-alanyl-gamma-D-glutamyl-meso-2,6-diaminopimelate => UDP-N-acetylmuramoyl-L-alanyl-D-glutamyl-6-carboxy-L-lysyl-D-alanyl-D-alanine. ATP + UDP-N-acetylmuramoyl-L-alanyl-gamma-D-glutamyl-meso-2,6-diaminopimelate + D-Alanyl-D-alanine <=> ADP + Orthophosphate + UDP-N-acetylmuramoyl-L-alanyl-D-glutamyl-6-carboxy-L-lysyl-D-alanyl-D-alanine (R04617, EC 6.3.2.10). Catalysed by UDP-N-acetylmuramoyl-tripeptide--D-alanyl-D-alanine ligase: murF (CPE1_0823).
